A KEGG organism pathway
Organism: Chlamydia poikilotherma (Prokaryotes > Bacteria > Chlamydiota > Chlamydia)
Derived from the reference map by orthology, which does not show that the pathway is active here.

Interactions and regulation (reference wiring, genes placed by orthology)
  D-Glucose 6-phosphate is linked to uhpC (relation type not given).
  Acetoacetate is linked to zraS (relation type not given).
  zraS activates zraR by phosphorylation.

Genes
  degQ (C834K_0806): Periplasmic pH-dependent serine endoprotease DegQ precursor,serine endoprotease,Predicted protease with the C-terminal PDZ domain,peptidase Do,PDZ domain (Also known as DHR or GLGF) [K04771; EC 3.4.21.107]
  sigD (C834K_0454): Sigma-28,RNA polymerase sigma factor sigma-28,RNA polymerase sigma factor, FliA/WhiG family,Sigma-70, region 4 [K02405]
  dnaA_1 (C834K_0389): Chromosomal replication initiator protein DnaA,chromosomal replication initiation protein,DNA replication protein,chromosomal replication initiator protein DnaA,Bacterial dnaA protein [K02313]
  dnaA_2 (C834K_0498): Chromosomal replication initiator protein DnaA,chromosomal replication initiation protein,DNA replication protein,chromosomal replication initiator protein DnaA,Bacterial dnaA protein [K02313]
  uhpC (C834K_0082): Regulatory protein uhpC,regulatory protein UhpC,Arabinose efflux permease,phosphoglycerate transporter family protein,Major Facilitator Superfamily [K07783]
  zraS (C834K_0170): Sensor protein ZraS,sensory histidine kinase AtoS,Signal transduction histidine kinase involved in nitrogen fixation and metabolism regulation,phosphate regulon sensor kinase PhoR,His Kinase A (phospho-acceptor) domain [K07710; EC 2.7.13.3]
  zraR (C834K_0168): Transcriptional regulatory protein ZraR,acetoacetate metabolism regulatory protein AtoC,Transcriptional regulator containing PAS, AAA-type ATPase, and DNA-binding domains,nitrogen regulation protein NR(I),Sigma-54 interaction domain [K07714]
  C834K_1016: RNA polymerase factor sigma-54,DNA-directed RNA polymerase specialized sigma subunit, sigma54 homolog,RNA polymerase sigma-54 factor,Sigma-54, DNA binding domain [K03092]
  C834K_0513: Predicted signal-transduction protein containing cAMP-binding and CBS domains,Cyclic nucleotide-binding domain [K10914]
  cydA (C834K_0690): Cytochrome d ubiquinol oxidase subunit 1,cytochrome bd-II oxidase subunit 1,Bacterial Cytochrome Ubiquinol Oxidase [K00425; EC 7.1.1.7]
  appB (C834K_0689): Cytochrome bd-II oxidase subunit 2,cytochrome bd-II oxidase subunit 2,cytochrome d ubiquinol oxidase, subunit II,Cytochrome oxidase subunit II [K00426; EC 7.1.1.7]

The pathway described above: Two-component system - Chlamydia poikilotherma
KEGG pathway chla02020
Class: Environmental Information Processing > Signal transduction
